A KEGG organism pathway
Organism: Marivirga tractuosa (Prokaryotes > Bacteria > Bacteroidota > Marivirga)
The steps and any description are KEGG's general ones. This genome's genes are matched to them by orthology.

Reaction sequence 1:
1. L-Aspartate => 4-Phospho-L-aspartate. ATP + L-Aspartate <=> ADP + 4-Phospho-L-aspartate (R00480, EC 2.7.2.4). Catalysed by aspartate kinase: Ftrac_2847, Ftrac_2507; bifunctional aspartokinase / homoserine dehydrogenase 1: Ftrac_2862.
2. 4-Phospho-L-aspartate => L-Aspartate 4-semialdehyde. L-Aspartate 4-semialdehyde + Orthophosphate + NADP+ <=> 4-Phospho-L-aspartate + NADPH + H+ (R02291, EC 1.2.1.11). Catalysed by aspartate-semialdehyde dehydrogenase: Ftrac_2138.
3. L-Aspartate 4-semialdehyde <=> L-Homoserine. L-Homoserine + NAD+ <=> L-Aspartate 4-semialdehyde + NADH + H+ (R01773, EC 1.1.1.3). Catalysed by homoserine dehydrogenase: Ftrac_1141; bifunctional aspartokinase / homoserine dehydrogenase 1: Ftrac_2862. Alternatively: L-Homoserine + NADP+ <=> L-Aspartate 4-semialdehyde + NADPH + H+ (R01775, EC 1.1.1.3). Catalysed by homoserine dehydrogenase: Ftrac_1141; bifunctional aspartokinase / homoserine dehydrogenase 1: Ftrac_2862.
4. L-Homoserine => O-Phospho-L-homoserine. ATP + L-Homoserine <=> ADP + O-Phospho-L-homoserine (R01771, EC 2.7.1.39). Catalysed by homoserine kinase: Ftrac_2863.
5. O-Phospho-L-homoserine => L-Threonine. O-Phospho-L-homoserine + H2O <=> L-Threonine + Orthophosphate (R01466, EC 4.2.3.1). Catalysed by threonine synthase: Ftrac_2864.

Reaction sequence 2:
1. Glycine + Lipoylprotein <=> [Protein]-S8-aminomethyldihydrolipoyllysine + CO2 (R03425, EC 1.4.4.2). Catalysed by glycine cleavage system P protein (glycine dehydrogenase): Ftrac_1997.
2. [Protein]-S8-aminomethyldihydrolipoyllysine + Tetrahydrofolate <=> Dihydrolipoylprotein + 5,10-Methylenetetrahydrofolate + Ammonia (R04125, EC 2.1.2.10). Catalysed by glycine cleavage system T protein (aminomethyltransferase): Ftrac_1622.
3. Dihydrolipoylprotein => Lipoylprotein. Dihydrolipoylprotein + NAD+ <=> Lipoylprotein + NADH + H+ (R03815, EC 1.8.1.4). Catalysed by dihydrolipoyl dehydrogenase: Ftrac_0194, Ftrac_1733, Ftrac_3319.
4. From the substrate of step 2: Glycine + Tetrahydrofolate => Ammonia + 5,10-Methylenetetrahydrofolate. Glycine + Tetrahydrofolate + NAD+ <=> 5,10-Methylenetetrahydrofolate + Ammonia + CO2 + NADH + H+ (R01221, EC 1.4.1.27). Catalysed by glycine cleavage system P protein (glycine dehydrogenase): Ftrac_1997; dihydrolipoyl dehydrogenase: Ftrac_0194, Ftrac_1733, Ftrac_3319; glycine cleavage system T protein (aminomethyltransferase): Ftrac_1622; glycine cleavage system H protein: Ftrac_3338.

Reaction sequence 3:
1. L-Serine + L-Homocysteine => L-Cystathionine. L-Serine + L-Homocysteine <=> L-Cystathionine + H2O (R01290, EC 4.2.1.22). Catalysed by cystathionine beta-synthase: Ftrac_0803.
2. L-Cystathionine <=> L-Cysteine. L-Cystathionine + H2O <=> L-Cysteine + Ammonia + 2-Oxobutanoate (R01001, EC 4.4.1.1). Catalysed by cystathionine gamma-lyase: Ftrac_3758.

Reaction sequence 4 (genes listed for only part of it):
1. 3-Phospho-D-glycerate <=> 3-Phosphonooxypyruvate. 3-Phospho-D-glycerate + NAD+ <=> 3-Phosphonooxypyruvate + NADH + H+ (R01513, EC 1.1.1.95). Catalysed by D-3-phosphoglycerate dehydrogenase / 2-oxoglutarate reductase: Ftrac_0702, Ftrac_3193.
2. 3-Phosphonooxypyruvate <=> O-Phospho-L-serine. O-Phospho-L-serine + 2-Oxoglutarate <=> 3-Phosphonooxypyruvate + L-Glutamate (R04173, EC 2.6.1.52). Catalysed by phosphoserine aminotransferase: Ftrac_3722, Ftrac_1082.
3. O-Phospho-L-serine => L-Serine. Reaction R00582. No gene is listed for this step.

Further reactions:
Glycine <=> L-Serine. 5,10-Methylenetetrahydrofolate + Glycine + H2O <=> Tetrahydrofolate + L-Serine (R00945, EC 2.1.2.1). Catalysed by glycine hydroxymethyltransferase: Ftrac_3134.
L-Serine => Pyruvate. L-Serine <=> Pyruvate + Ammonia (R00220, EC 4.3.1.17, 4.3.1.19). Catalysed by L-serine dehydratase: Ftrac_1933, Ftrac_1031; threonine dehydratase: Ftrac_1635, Ftrac_2397.
L-Threonine <=> Glycine. L-Threonine <=> Glycine + Acetaldehyde (R00751, EC 4.1.2.48). Catalysed by threonine aldolase: Ftrac_2807.
Glycine <=> L-2-Amino-3-oxobutanoic acid. Acetyl-CoA + Glycine <=> CoA + L-2-Amino-3-oxobutanoic acid (R00371, EC 2.3.1.29). Catalysed by glycine C-acetyltransferase: Ftrac_1580, Ftrac_3088, Ftrac_3705.
Glycine <=> L-Allothreonine. L-Allothreonine <=> Glycine + Acetaldehyde (R06171, EC 4.1.2.48). Catalysed by threonine aldolase: Ftrac_2807.
L-Allothreonine => L-2-Amino-3-oxobutanoic acid. L-Allothreonine + NADP+ <=> L-2-Amino-3-oxobutanoic acid + NADPH + H+ (R10851, EC 1.1.1.381). Catalysed by 3-hydroxy acid dehydrogenase / malonic semialdehyde reductase: Ftrac_3231.
L-Threonine => 2-Oxobutanoate. L-Threonine <=> 2-Oxobutanoate + Ammonia (R00996, EC 4.3.1.19). Catalysed by threonine dehydratase: Ftrac_1635, Ftrac_2397.
L-Serine => L-Cysteine. L-Serine + Hydrogen sulfide <=> L-Cysteine + H2O (R00891, EC 4.2.1.22). Catalysed by cystathionine beta-synthase: Ftrac_0803.
L-Serine => Phosphatidylserine. CDP-diacylglycerol + L-Serine <=> CMP + Phosphatidylserine (R01800, EC 2.7.8.8). Catalysed by CDP-diacylglycerol---serine O-phosphatidyltransferase: Ftrac_1738.
L-Serine => L-Tryptophan. L-Serine + Indoleglycerol phosphate <=> L-Tryptophan + D-Glyceraldehyde 3-phosphate + H2O (R02722, EC 4.2.1.20). Catalysed by tryptophan synthase alpha chain: Ftrac_1038; tryptophan synthase beta chain: Ftrac_1039.
2-Phospho-D-glycerate <=> 3-Phospho-D-glycerate (R01518, EC 5.4.2.12). Catalysed by 2,3-bisphosphoglycerate-independent phosphoglycerate mutase: Ftrac_2141.

The pathway described above: Glycine, serine and threonine metabolism - Marivirga tractuosa
KEGG pathway mtt00260
Class: Metabolism > Amino acid metabolism

Serine is derived from 3-phospho-D-glycerate, an intermediate of glycolysis, and glycine is derived from serine. Threonine is an essential amino acid, which animals cannot synthesize. In bacteria and plants, threonine is derived from aspartate.

Modules complete in this genome:
Cysteine biosynthesis, homocysteine + serine => cysteine (M00338)
Threonine biosynthesis, aspartate => homoserine => threonine (M00018)
Glycine cleavage system (M00621)
